Organism: Setaria viridis
Source: MapMan bin assignment (PLAZA 5.0)

Genes assigned to this bin (1):
- LOC117860906 (pentatricopeptide repeat-containing protein At1g19720)

MapMan bin: RNA processing > organelle machinery > RNA modification > C-to-U RNA editing > PPR-type RNA editing factor activities > RNA editing factor (DYW7)
Identifier: 16.11.3.3.4.32
Parent bin: RNA processing > organelle machinery > RNA modification > C-to-U RNA editing > PPR-type RNA editing factor activities
